A KEGG organism pathway
Organism: Shewanella psychromarinicola (Prokaryotes > Bacteria > other Gammaproteobacteria > Shewanella)
Genes are placed on KEGG's reference pathway by orthology. The organism may not use every step.

Reaction sequence 1
1. L-Glutamate => 4-Aminobutanoate. L-Glutamate <=> 4-Aminobutanoate + CO2 (R00261, EC 4.1.1.15). Catalysed by glutamate decarboxylase: EGC80_12560.
2. 4-Aminobutanoate <=> Succinate semialdehyde. 4-Aminobutanoate + 2-Oxoglutarate <=> Succinate semialdehyde + L-Glutamate (R01648, EC 2.6.1.19). Catalysed by 4-aminobutyrate aminotransferase / (S)-3-amino-2-methylpropionate transaminase / 5-aminovalerate transaminase: EGC80_09890.
3. Succinate semialdehyde => Succinate. Succinate semialdehyde + NAD+ + H2O <=> Succinate + NADH + H+ (R00713, EC 1.2.1.16). Catalysed by succinate-semialdehyde dehydrogenase / glutarate-semialdehyde dehydrogenase: EGC80_09885, EGC80_11610. Alternatively: Succinate semialdehyde + NADP+ + H2O <=> Succinate + NADPH + H+ (R00714, EC 1.2.1.16, 1.2.1.79). Catalysed by succinate-semialdehyde dehydrogenase / glutarate-semialdehyde dehydrogenase: EGC80_09885, EGC80_11610.

Reaction sequence 2 (genes listed for only part of it)
1. Acetyl-CoA <=> Acetoacetyl-CoA. 2 Acetyl-CoA <=> CoA + Acetoacetyl-CoA (R00238, EC 2.3.1.9). Catalysed by acetyl-CoA C-acetyltransferase: EGC80_19675.
2. Acetoacetyl-CoA + Acetyl-CoA => (S)-3-Hydroxy-3-methylglutaryl-CoA. Reaction R01978. No gene is listed for this step.
3. (S)-3-Hydroxy-3-methylglutaryl-CoA => Acetoacetate + Acetyl-CoA. (S)-3-Hydroxy-3-methylglutaryl-CoA <=> Acetyl-CoA + Acetoacetate (R01360, EC 4.1.3.4). Catalysed by hydroxymethylglutaryl-CoA lyase: EGC80_12025.
4. Acetoacetate <=> (R)-3-Hydroxybutanoate. (R)-3-Hydroxybutanoate + NAD+ <=> Acetoacetate + NADH + H+ (R01361, EC 1.1.1.30). Catalysed by 3-hydroxybutyrate dehydrogenase: EGC80_08990.
5. From the product of step 3: Acetoacetate => Acetone. Reaction R01366. No gene is listed for this step.

Further reactions
* Succinate <=> Fumarate. Quinone + Succinate <=> Hydroquinone + Fumarate (R02164, EC 1.3.5.1). Catalysed by succinate dehydrogenase flavoprotein subunit: EGC80_03465; succinate dehydrogenase flavoprotein subunit: EGC80_14250; succinate dehydrogenase iron-sulfur subunit: EGC80_14255; succinate dehydrogenase cytochrome b subunit: EGC80_14240; succinate dehydrogenase membrane anchor subunit: sdhD (EGC80_14245); succinate dehydrogenase iron-sulfur subunit: EGC80_03470; succinate dehydrogenase subunit C: EGC80_02055, EGC80_03460.
* Fumarate <=> Succinate. Succinate + 2 Ferricytochrome c <=> Fumarate + 2 Ferrocytochrome c (R13137, EC 1.3.2.4). Catalysed by fumarate reductase (cytochrome): EGC80_06710.
* Pyruvate => Acetyl-CoA. Acetyl-CoA + Formate <=> CoA + Pyruvate (R00212, EC 2.3.1.54). Catalysed by formate C-acetyltransferase: pflB (EGC80_19245).
* Pyruvate => (S)-2-Acetolactate. (S)-2-Acetolactate + CO2 <=> 2 Pyruvate (R00226, EC 2.2.1.6). Catalysed by acetolactate synthase I/II/III large subunit: EGC80_02245, EGC80_18375; acetolactate synthase I/III small subunit: ilvN (EGC80_18380); acetolactate synthase II small subunit: EGC80_02240.
* (R)-Acetoin <=> (R,R)-Butane-2,3-diol. (R,R)-Butane-2,3-diol + NAD+ <=> (R)-Acetoin + NADH + H+ (R02946, EC 1.1.1.4). Catalysed by meso-butanediol dehydrogenase / (S,S)-butanediol dehydrogenase / diacetyl reductase: EGC80_09585.
* Diacetyl => (R)-Acetoin. (R)-Acetoin + NAD+ <=> Diacetyl + NADH + H+ (R02855, EC 1.1.1.303). Catalysed by meso-butanediol dehydrogenase / (S,S)-butanediol dehydrogenase / diacetyl reductase: EGC80_09585.
* Diacetyl => (S)-Acetoin. Diacetyl + NADH + H+ <=> (S)-Acetoin + NAD+ (R09078, EC 1.1.1.304). Catalysed by meso-butanediol dehydrogenase / (S,S)-butanediol dehydrogenase / diacetyl reductase: EGC80_09585.
* (S)-Acetoin <=> (S,S)-Butane-2,3-diol. (S,S)-Butane-2,3-diol + NAD+ <=> (S)-Acetoin + NADH + H+ (R03707, EC 1.1.1.76). Catalysed by meso-butanediol dehydrogenase / (S,S)-butanediol dehydrogenase / diacetyl reductase: EGC80_09585.
* Butanal => Butanoyl-CoA. Butanal + CoA + NAD+ <=> Butanoyl-CoA + NADH + H+ (R01172, EC 1.2.1.10). Catalysed by acetaldehyde dehydrogenase / alcohol dehydrogenase: EGC80_16880.
* Crotonoyl-CoA => Butanoyl-CoA. Butanoyl-CoA + NAD+ <=> Crotonoyl-CoA + NADH + H+ (R01171, EC 1.3.1.44). Catalysed by enoyl-[acyl-carrier protein] reductase / trans-2-enoyl-CoA reductase (NAD+): EGC80_13025.
* Crotonoyl-CoA <=> (S)-3-Hydroxybutanoyl-CoA. (S)-3-Hydroxybutanoyl-CoA <=> Crotonoyl-CoA + H2O (R03026, EC 4.2.1.17). Catalysed by 3-hydroxyacyl-CoA dehydrogenase / enoyl-CoA hydratase / 3-hydroxybutyryl-CoA epimerase: fadJ (EGC80_12360); 3-hydroxyacyl-CoA dehydrogenase / enoyl-CoA hydratase / 3-hydroxybutyryl-CoA epimerase / enoyl-CoA isomerase: fadB (EGC80_05015).
* (S)-3-Hydroxybutanoyl-CoA <=> Acetoacetyl-CoA. (S)-3-Hydroxybutanoyl-CoA + NAD+ <=> Acetoacetyl-CoA + NADH + H+ (R01975, EC 1.1.1.35). Catalysed by 3-hydroxyacyl-CoA dehydrogenase / enoyl-CoA hydratase / 3-hydroxybutyryl-CoA epimerase: fadJ; 3-hydroxyacyl-CoA dehydrogenase / enoyl-CoA hydratase / 3-hydroxybutyryl-CoA epimerase / enoyl-CoA isomerase: fadB.
* (S)-3-Hydroxybutanoyl-CoA <=> (R)-3-Hydroxybutanoyl-CoA (R03276, EC 5.1.2.3). Catalysed by 3-hydroxyacyl-CoA dehydrogenase / enoyl-CoA hydratase / 3-hydroxybutyryl-CoA epimerase: fadJ; 3-hydroxyacyl-CoA dehydrogenase / enoyl-CoA hydratase / 3-hydroxybutyryl-CoA epimerase / enoyl-CoA isomerase: fadB.
* Glutaconyl-1-CoA => Crotonoyl-CoA. Glutaconyl-1-CoA <=> Crotonoyl-CoA + CO2 (R03028, EC 1.3.8.6, 7.2.4.5). Catalysed by carboxybiotin decarboxylase: EGC80_21040.
* meso-2,3-Butanediol <=> (R)-Acetoin. meso-2,3-Butanediol + NAD+ <=> (R)-Acetoin + NADH + H+ (R10505, EC 1.1.1.-). Catalysed by meso-butanediol dehydrogenase / (S,S)-butanediol dehydrogenase / diacetyl reductase: EGC80_09585.

Other genes on the map
* EGC80_12020: CoA transferase subunit
* EGC80_12015: CoA transferase subunit

The pathway described above: Butanoate metabolism - Shewanella psychromarinicola
KEGG pathway spsr00650
Class: Metabolism > Carbohydrate metabolism

Modules complete in this genome
* GABA (gamma-Aminobutyrate) shunt (M00027)
